NAD(+) biosynthesis in Novosphingobium taihuense

Class: Cofactor biosynthesis. Proteins placed by automatic annotation (unreviewed entries).

Sub-pathway: iminoaspartate from L-aspartate (oxidase route)
Step 1 of 1: L-aspartate oxidase (EC 1.4.3.16). Genes: GGR37_002717 (A0A7W7ADT6)
  L-aspartate + O2 = iminosuccinate + H2O2 [RHEA:25876]

Sub-pathway: quinolinate from iminoaspartate
Step 1 of 1: quinolinate synthase (EC 2.5.1.72). Genes: nadA (GGR37_002854, A0A7W7EUN7)
  iminosuccinate + dihydroxyacetone phosphate = quinolinate + phosphate + 2 H2O + H(+) [RHEA:25888]

Sub-pathway: nicotinate D-ribonucleotide from quinolinate
Step 1 of 1: nicotinate-nucleotide diphosphorylase (carboxylating) (EC 2.4.2.19). Genes: GGR37_003000 (A0A7W7ACW0)
  nicotinate beta-D-ribonucleotide + CO2 + diphosphate = quinolinate + 5-phospho-alpha-D-ribose 1-diphosphate + 2 H(+) [RHEA:12733]

Sub-pathway: deamido-NAD(+) from nicotinate D-ribonucleotide
Step 1 of 1: nicotinate-nucleotide adenylyltransferase (EC 2.7.7.18). Genes: nadD (GGR37_002824, A0A7W7EUM7)
  nicotinate beta-D-ribonucleotide + ATP + H(+) = deamido-NAD(+) + diphosphate [RHEA:22860]

Sub-pathway: NAD(+) from deamido-NAD(+) (L-Gln route)
Step 1 of 1: NAD(+) synthase (glutamine-hydrolyzing) (EC 6.3.5.1). Genes: nadE (GGR37_001532, A0A7W7AA66)
  deamido-NAD(+) + L-glutamine + ATP + H2O = L-glutamate + AMP + diphosphate + NAD(+) + H(+) [RHEA:24384]
